Phospholipid metabolism in Mogibacterium pumilum

Class: Lipid metabolism. Proteins placed by automatic annotation (unreviewed entries).

Member: phosphate acyltransferase (EC 2.3.1.274). Genes: plsX (AXF17_06510, A0A223ASZ1)
  a fatty acyl-[ACP] + phosphate = an acyl phosphate + holo-[ACP] [RHEA:42292]
